# Vesicle trafficking > post-Golgi trafficking > vesicle tethering > Golgin-mediated tethering > golgin (GRIP)

Organism: Brassica napus
Source: MapMan bin assignment (PLAZA 5.0)

Genes assigned to this bin (2):
- A09p10220
- C09p12110

Identifier: 22.3.4.10.1
Parent bin: Vesicle trafficking > post-Golgi trafficking > vesicle tethering > Golgin-mediated tethering
